Folate biosynthesis - Chlamydia muridarum Nigg
KEGG pathway cmu00790
Organism: Chlamydia muridarum Nigg (Prokaryotes > Bacteria > Chlamydiota > Chlamydia)
Genes are placed on KEGG's reference pathway by orthology. The organism may not use every step.
Class: Metabolism > Metabolism of cofactors and vitamins

Tetrahydrofolate biosynthesis, mediated by ribA and trpF, GTP => THF (module M00840, complete in this genome)
Step 1: GTP => 2,5-Diamino-6-(5-phospho-D-ribosylamino)pyrimidin-4(3H)-one. GTP + 4 H2O <=> Formate + 2,5-Diamino-6-(5-phospho-D-ribosylamino)pyrimidin-4(3H)-one + 2 Orthophosphate (R00425, EC 3.5.4.25). Catalysed by 3,4-dihydroxy 2-butanone 4-phosphate synthase / GTP cyclohydrolase II: ribA_B (TC_0104).
Step 2: 2,5-Diamino-6-(5-phospho-D-ribosylamino)pyrimidin-4(3H)-one => Dihydroneopterin phosphate. 2,5-Diamino-6-(5-phospho-D-ribosylamino)pyrimidin-4(3H)-one <=> Dihydroneopterin phosphate + H2O (R11072, EC 4.2.1.160). Catalysed by 2,5-diamino-6-(5-phospho-D-ribosylamino)pyrimidin-4(3H)-one isomerase/dehydratase: trpF (TC_0603).
Step 3: Dihydroneopterin phosphate => 7,8-Dihydroneopterin. Reaction R04621. No gene is listed for this step.
Step 4: 7,8-Dihydroneopterin => 6-(Hydroxymethyl)-7,8-dihydropterin. 7,8-Dihydroneopterin <=> Glycolaldehyde + 6-(Hydroxymethyl)-7,8-dihydropterin (R03504, EC 4.1.2.25). Catalysed by 7,8-dihydroneopterin aldolase/epimerase/oxygenase: TC_0904.
Step 5: 6-(Hydroxymethyl)-7,8-dihydropterin => 6-Hydroxymethyl-7,8-dihydropterin diphosphate. ATP + 6-(Hydroxymethyl)-7,8-dihydropterin <=> AMP + 6-Hydroxymethyl-7,8-dihydropterin diphosphate (R03503, EC 2.7.6.3). Catalysed by 2-amino-4-hydroxy-6-hydroxymethyldihydropteridine diphosphokinase / dihydropteroate synthase: folK_P (TC_0903).
Step 6: From the product of step 4: 6-(Hydroxymethyl)-7,8-dihydropterin => Dihydropteroate. 6-(Hydroxymethyl)-7,8-dihydropterin + 4-Aminobenzoate <=> Dihydropteroate + H2O (R03066, EC 2.5.1.15). Catalysed by 2-amino-4-hydroxy-6-hydroxymethyldihydropteridine diphosphokinase / dihydropteroate synthase: folK_P.
Step 7: From the product of step 5: 6-Hydroxymethyl-7,8-dihydropterin diphosphate => Dihydropteroate. 6-Hydroxymethyl-7,8-dihydropterin diphosphate + 4-Aminobenzoate <=> Diphosphate + Dihydropteroate (R03067, EC 2.5.1.15). Catalysed by 2-amino-4-hydroxy-6-hydroxymethyldihydropteridine diphosphokinase / dihydropteroate synthase: folK_P.
Step 8: Dihydropteroate => Dihydrofolate. ATP + Dihydropteroate + L-Glutamate <=> ADP + Orthophosphate + Dihydrofolate (R02237, EC 6.3.2.12, 6.3.2.17). Catalysed by dihydrofolate synthase / folylpolyglutamate synthase: TC_0901.
Step 9: Dihydrofolate <=> Tetrahydrofolate. Tetrahydrofolate + NAD+ <=> Dihydrofolate + NADH + H+ (R00936, EC 1.5.1.3). Catalysed by dihydrofolate reductase: folA (TC_0902). Alternatively: Tetrahydrofolate + NADP+ <=> Dihydrofolate + NADPH + H+ (R00939, EC 1.5.1.3). Catalysed by dihydrofolate reductase: folA.

Further reactions
* 7,8-Dihydroneopterin => 7,8-Dihydroxanthopterin. 7,8-Dihydroneopterin + Oxygen <=> 7,8-Dihydroxanthopterin + Formate + Glycolaldehyde (R11037, EC 1.13.11.81). Catalysed by 7,8-dihydroneopterin aldolase/epimerase/oxygenase: TC_0904.
* 7,8-Dihydroneopterin <=> 7,8-Dihydromonapterin (R11073, EC 5.1.99.8). Catalysed by 7,8-dihydroneopterin aldolase/epimerase/oxygenase: TC_0904.
* Dihydrofolate <=> Folate. Dihydrofolate + NAD+ <=> Folate + NADH + H+ (R02235, EC 1.5.1.3). Catalysed by dihydrofolate reductase: folA.
* Folate => Tetrahydrofolate. Tetrahydrofolate + 2 NAD+ <=> Folate + 2 NADH + 2 H+ (R00937, EC 1.5.1.3). Catalysed by dihydrofolate reductase: folA.
* Tetrahydrofolate <=> THF-L-glutamate. ATP + Tetrahydrofolate + L-Glutamate <=> ADP + Orthophosphate + THF-L-glutamate (R00942, EC 6.3.2.17). Catalysed by dihydrofolate synthase / folylpolyglutamate synthase: TC_0901.
* Folate => Tetrahydrofolate. Tetrahydrofolate + 2 NADP+ <=> Folate + 2 NADPH + 2 H+ (R00940, EC 1.5.1.3). Catalysed by dihydrofolate reductase: folA.
* Dihydrofolate <=> Folate. Dihydrofolate + NADP+ <=> Folate + NADPH + H+ (R02236, EC 1.5.1.3). Catalysed by dihydrofolate reductase: folA.
* 7,8-Dihydrobiopterin => Tetrahydrobiopterin. Tetrahydrobiopterin + NADP+ <=> 7,8-Dihydrobiopterin + NADPH + H+ (R11765, EC 1.5.1.3). Catalysed by dihydrofolate reductase: folA.
* THF-polyglutamate <=> THF-polyglutamate. ATP + THF-polyglutamate(n) + L-Glutamate <=> ADP + Orthophosphate + THF-polyglutamate(n+1) (R04241, EC 6.3.2.17). Catalysed by dihydrofolate synthase / folylpolyglutamate synthase: TC_0901.

Modules complete in this genome
* Tetrahydrofolate biosynthesis, mediated by ribA and trpF, GTP => THF (M00840)
